Amino acid metabolism > biosynthesis > aspartate family > aspartate-derived amino acids > aspartate-semialdehyde dehydrogenase
Citrus clementina, MapMan bin assignment (PLAZA 5.0)

Identifier: 4.1.2.2.2
Parent bin: Amino acid metabolism > biosynthesis > aspartate family > aspartate-derived amino acids

Genes assigned to this bin (1):
- LOC18052902 (aspartate-semialdehyde dehydrogenase)
